Organism: Mus musculus (translated from human by orthology)

Regulation collected from pathway and interaction resources:
1. Signalling regulators without a cited paper, each activates [this gene product]: Vrk3 [Wang]
2. Binding partners, no direction known: Tex11 [HPRD, HuRI, SPIKE; PMID 16189514, 16713569]

Target: Znf414
Identifier: Q9DCK4
Protein name: Zinc finger protein 414